Pathway: Polyketide sugar unit biosynthesis - Pseudomonas lurida
KEGG pathway pfx00523
Organism: Pseudomonas lurida (Prokaryotes > Bacteria > other Gammaproteobacteria > Pseudomonas)
Derived from the reference map by orthology, which does not show that the pathway is active here.
Class: Metabolism > Metabolism of terpenoids and polyketides

dTDP-L-Rha biosynthesis, Glc-1P => dTDP-L-Rha (module M00793, complete in this genome):
1) D-Glucose 1-phosphate => dTDP-glucose. dTTP + D-Glucose 1-phosphate <=> Diphosphate + dTDP-glucose (R02328, EC 2.7.7.24). Catalysed by glucose-1-phosphate thymidylyltransferase: A7318_00700, A7318_07300.
2) dTDP-glucose => dTDP-4-oxo-6-deoxy-D-glucose. dTDP-glucose <=> dTDP-4-oxo-6-deoxy-D-glucose + H2O (R06513, EC 4.2.1.46). Catalysed by dTDP-glucose 4,6-dehydratase: A7318_00705.
3) dTDP-4-oxo-6-deoxy-D-glucose <=> dTDP-4-dehydro-beta-L-rhamnose (R06514, EC 5.1.3.13). Catalysed by dTDP-4-dehydrorhamnose 3,5-epimerase: A7318_00695, A7318_07305.
4) dTDP-4-dehydro-beta-L-rhamnose => dTDP-L-rhamnose. dTDP-L-rhamnose + NADP+ <=> dTDP-4-dehydro-beta-L-rhamnose + NADPH + H+ (R02777, EC 1.1.1.133). Catalysed by dTDP-4-dehydrorhamnose reductase: A7318_00690, A7318_23860.

Further reactions:
  dTDP-6-deoxy-beta-L-talose <=> dTDP-L-rhamnose (R10279, EC 5.1.3.25). Catalysed by dTDP-L-rhamnose 4-epimerase: A7318_07345.

Modules complete in this genome:
  dTDP-L-Rha biosynthesis, Glc-1P => dTDP-L-Rha (M00793)
